Tetrahydrofolylpolyglutamate biosynthesis in Amborella trichopoda

Class: Cofactor biosynthesis. Proteins placed by automatic annotation (unreviewed entries).

Member: tetrahydrofolate synthase (EC 6.3.2.17). Genes: AMTR_s00053p00158610 (W1PDH1), AMTR_s00012p00264440 (W1PJ91)
  (6S)-5,6,7,8-tetrahydrofolyl-(gamma-L-Glu)(n) + L-glutamate + ATP = (6S)-5,6,7,8-tetrahydrofolyl-(gamma-L-Glu)(n+1) + ADP + phosphate + H(+) [RHEA:10580]
